Organism: Azonexus fungiphilus. Proteins placed by automatic annotation (unreviewed entries).

Member: 3-deoxy-8-phosphooctulonate synthase (EC 2.5.1.55). Genes: kdsA (DFR40_3371, A0A495VN06)
  D-arabinose 5-phosphate + phosphoenolpyruvate + H2O = 3-deoxy-alpha-D-manno-2-octulosonate-8-phosphate + phosphate [RHEA:14053]

Pathway: lipopolysaccharide biosynthesis (bacterial outer membrane biogenesis) in Azonexus fungiphilus.
